Acetyl-CoA biosynthesis in Apilactobacillus bombintestini

Class: Metabolic intermediate biosynthesis. Proteins placed by automatic annotation (unreviewed entries).

Sub-pathway: acetyl-CoA from acetate
Step 1 of 2: acetate kinase (EC 2.7.2.1). Genes: ackA (D7I45_04265, A0A387APS4)
  acetate + ATP = acetyl phosphate + ADP [RHEA:11352]
